One subsystem of EMBL GEMs Fibrobacter succinogenes subsp succinogenes S85, a genome-scale metabolic model of Fibrobacter succinogenes subsp succinogenes S85: 5 reactions and 5 genes.
The model file names no subsystems; reactions are grouped by the subsystem or pathway that their identifiers have in BiGG, VMH, KEGG or MetaCyc, so a group may be only a fragment of its pathway.

1. Fumarase, EC 4.2.1.2
   Fumarate + H2O ⇌ L-Malate  (cytosol)
   Genes: WP_012820233.1

2. Malate dehydrogenase, EC 1.1.1.37
   L-Malate + Nicotinamide adenine dinucleotide ⇌ H+ + Nicotinamide adenine dinucleotide - reduced + Oxaloacetate  (cytosol)
   Genes: WP_014547218.1

3. Citrate synthase, EC 2.3.3.3
   Acetyl-CoA + H2O + Oxaloacetate → Citrate + Coenzyme A + H+  (cytosol)
   Genes: WP_015731776.1

4. Aconitase, EC 4.2.1.3
   Citrate ⇌ Isocitrate  (cytosol)
   Genes: WP_012820025.1

5. Isocitrate dehydrogenase (NADP), EC 1.1.1.42
   Isocitrate + Nicotinamide adenine dinucleotide phosphate ⇌ 2-Oxoglutarate + CO2 + Nicotinamide adenine dinucleotide phosphate - reduced  (cytosol)
   Genes: WP_014545449.1

Subsystem: Citric Acid Cycle